# Protein translocation > peroxisome > importomer translocation system > receptor export system > Pex1-Pex6 subcomplex > component Pex1

Organism: Medicago truncatula
Source: MapMan bin assignment (PLAZA 5.0)

Genes assigned to this bin (1):
- Medtr4g083460

Identifier: 23.4.1.5.1.1
Parent bin: Protein translocation > peroxisome > importomer translocation system > receptor export system > Pex1-Pex6 subcomplex
